Chromatin organisation > chromatin remodeling complexes > ATPase core components > SMARCAL1-like group > SMARCAL1 chromatin remodeling factor
Arabidopsis thaliana, MapMan bin assignment (Mercator4 X4, Ensembl Plants 39)

Identifier: 12.4.1.6.1
Parent bin: Chromatin organisation > chromatin remodeling complexes > ATPase core components > SMARCAL1-like group

Genes assigned to this bin (2):
- CHR18 (chromatin remodeling factor18)
- AT5G07810 (SNF2 domain-containing protein / helicase domain-containing protein / HNH endonuclease domain-containing protein)
